AGORA2 Scardovia wiggsiae F0424: Arginine and proline metabolism
Organism: Scardovia wiggsiae F0424
5 reactions and 4 genes.

reaction | equation | compartment | EC | gene rule | PMID
5DOAN: 5-deoxyadenosine nuclosidase | 5-Deoxyadenosine + H2O -> 5-deoxyribose + Adenine | cytosol | - | - | -
AGMT: agmatinase | agmatinium(2+) + H2O -> Putrescine + Urea | cytosol | 3.5.3.11 | HMPREF9156_RS0105450 | -
ARGDA: Arginine deiminase | L-arginine + H2O -> L-citrulline + Ammonium | cytosol | 3.5.3.6 | HMPREF9156_RS0100875 | -
EHGLAT: L-Erythro-4-Hydroxyglutamate:2-Oxoglutarate Aminotransferase | 2-Oxoglutarate + erythro-4-hydroxy-L-glutamate(1-) -> 4-hydroxy-2-oxoglutarate(2-) + L-glutamate | cytosol | 2.6.1.1 | HMPREF9156_RS0100725 | -
MTAN: methylthioadenosine nucleosidase | 5-Methylthioadenosine + H2O -> 5-Methylthio-D-ribose + Adenine | cytosol | 3.2.2.16 | HMPREF9156_RS0104850 and HMPREF9156_RS0104850 | -

Genes: HMPREF9156_RS0105450, HMPREF9156_RS0100875, HMPREF9156_RS0100725, HMPREF9156_RS0104850